# Nucleotide metabolism > purines > extracellular ATP > adenine uptake transporter (AZG)

Organism: Zea mays
Source: MapMan bin assignment (PLAZA 5.0)

Genes assigned to this bin (3):
- LOC100273969 (uncharacterized LOC100273969)
- LOC100280431 (uncharacterized LOC100280431)
- LOC103647967 (adenine/guanine permease AZG2)

Identifier: 6.1.6.5
Parent bin: Nucleotide metabolism > purines > extracellular ATP
